Organism: Powellomyces hirtus. Proteins placed by automatic annotation (unreviewed entries).

Member: very-long-chain (3R)-3-hydroxyacyl-CoA dehydratase (EC 4.2.1.134). Genes: PHS1 (PhCBS80983_g02618, A0A507E5X7)
  a very-long-chain (3R)-3-hydroxyacyl-CoA = a very-long-chain (2E)-enoyl-CoA + H2O [RHEA:45812]

Pathway: fatty acid biosynthesis (lipid metabolism) in Powellomyces hirtus.
